188915.3 (emmamglass/ProbioticsAndWomensHealth): fatty acid beta-oxidation II (peroxisome)
Organism: Mycobacterium engbaekii
3 reactions and 46 genes.
The model file names no subsystems; reactions are grouped by the subsystem or pathway that their identifiers have in BiGG, VMH, KEGG or MetaCyc, so a group may be only a fragment of its pathway.
Gene identifiers with a prefix, such as gps:C427_1949, appear to be sequence matches in KEGG and can belong to other species.

reaction | equation | compartment | EC | gene rule | PMID
Acyl-Coa Oxidase | Hexanoyl-CoA + O2 => (2E)-Hexenoyl-CoA + H2O2 | cytosol | 1.3.3.6 | gps:C427_1949 or rpa:RPA1708 or bic:LMTR13_05485 or cdo:CDOO_09020 or mhib:MHIB_32660 or mtuc:J113_21320 or eke:EK0264_09235 or aol:S58_21410 or sand:H3309_14440 or mhib:MHIB_10270 or ptb:DER53_04220 or rpt:Rpal_1908 or bxe:Bxe_C0702 or mhib:MHIB_35480 or ctc:CTC_01387 or hyn:F9K07_22795 or mhib:MHIB_22660 or rca:Rcas_1889 or reh:H16_B0722 or reh:H16_B0752 or mhib:MHIB_02120 or bmb:BruAb1_1314 or mhib:MHIB_23980 or hru:Halru_1330 or mhib:MHIB_19600 or rpa:RPA1709 or mhib:MHIB_04320 or led:BBK82_41100 or dit:C3V38_08715 or dein:DAAJ005_01460 or reh:H16_A0101 or aua:M673_22560 or fre:Franean1_4497 or psey:GU243_03785 or mhib:MHIB_03630 or rha:RHA1_ro10306 or rpa:RPA4798 or mhib:MHIB_02420 or rpa:RPA1710 or psee:FRP1_20730 or mhib:MHIB_02460 or gom:D7316_02529 or mmae:MMARE11_37890 or fal:FRAAL2621 or mit:OCO_13750 or mhib:MHIB_22720 | -
Acyl-Coa Oxidase | Myristoyl-CoA + O2 => (2E)-Tetradecenoyl-CoA + H2O2 | cytosol | 1.3.3.6 | rpa:RPA1708 or bic:LMTR13_05485 or cdo:CDOO_09020 or mhib:MHIB_32660 or mtuc:J113_21320 or eke:EK0264_09235 or aol:S58_21410 or sand:H3309_14440 or mhib:MHIB_10270 or rpt:Rpal_1908 or bxe:Bxe_C0702 or mhib:MHIB_35480 or hyn:F9K07_22795 or mhib:MHIB_22660 or rca:Rcas_1889 or reh:H16_B0722 or mhib:MHIB_02120 or mhib:MHIB_23980 or hru:Halru_1330 or mhib:MHIB_19600 or rpa:RPA1709 or mhib:MHIB_04320 or led:BBK82_41100 or dit:C3V38_08715 or dein:DAAJ005_01460 or reh:H16_A0101 or fre:Franean1_4497 or psey:GU243_03785 or mhib:MHIB_03630 or rha:RHA1_ro10306 or rpa:RPA4798 or mhib:MHIB_02420 or rpa:RPA1710 or psee:FRP1_20730 or mhib:MHIB_02460 or gom:D7316_02529 or mmae:MMARE11_37890 or fal:FRAAL2621 or mit:OCO_13750 or mhib:MHIB_22720 | -
Acyl-Coa Oxidase | Palmitoyl-CoA + O2 => (2E)-Hexadecenoyl-CoA + H2O2 | cytosol | 1.3.3.6 | rpa:RPA1708 or bic:LMTR13_05485 or cdo:CDOO_09020 or mhib:MHIB_32660 or mtuc:J113_21320 or eke:EK0264_09235 or aol:S58_21410 or sand:H3309_14440 or mhib:MHIB_10270 or rpt:Rpal_1908 or bxe:Bxe_C0702 or mhib:MHIB_35480 or hyn:F9K07_22795 or mhib:MHIB_22660 or rca:Rcas_1889 or reh:H16_B0722 or mhib:MHIB_02120 or mhib:MHIB_23980 or hru:Halru_1330 or mhib:MHIB_19600 or rpa:RPA1709 or mhib:MHIB_04320 or led:BBK82_41100 or dit:C3V38_08715 or dein:DAAJ005_01460 or reh:H16_A0101 or fre:Franean1_4497 or psey:GU243_03785 or mhib:MHIB_03630 or rha:RHA1_ro10306 or rpa:RPA4798 or mhib:MHIB_02420 or rpa:RPA1710 or psee:FRP1_20730 or mhib:MHIB_02460 or gom:D7316_02529 or mmae:MMARE11_37890 or fal:FRAAL2621 or mit:OCO_13750 or mhib:MHIB_22720 | -

Genes: gps:C427_1949, rpa:RPA1708, bic:LMTR13_05485, cdo:CDOO_09020, mhib:MHIB_32660, mtuc:J113_21320, eke:EK0264_09235, aol:S58_21410, sand:H3309_14440, mhib:MHIB_10270, ptb:DER53_04220, rpt:Rpal_1908, bxe:Bxe_C0702, mhib:MHIB_35480, ctc:CTC_01387, hyn:F9K07_22795, mhib:MHIB_22660, rca:Rcas_1889, reh:H16_B0722, reh:H16_B0752, mhib:MHIB_02120, bmb:BruAb1_1314, mhib:MHIB_23980, hru:Halru_1330, mhib:MHIB_19600, rpa:RPA1709, mhib:MHIB_04320, led:BBK82_41100, dit:C3V38_08715, dein:DAAJ005_01460, reh:H16_A0101, aua:M673_22560, fre:Franean1_4497, psey:GU243_03785, mhib:MHIB_03630, rha:RHA1_ro10306, rpa:RPA4798, mhib:MHIB_02420, rpa:RPA1710, psee:FRP1_20730, mhib:MHIB_02460, gom:D7316_02529, mmae:MMARE11_37890, fal:FRAAL2621, mit:OCO_13750, mhib:MHIB_22720